A KEGG organism pathway
Organism: Akanthomyces muscarius (Eukaryotes > Fungi > Ascomycetes > Sordariomycetes)
Derived from the reference map by orthology, which does not show that the pathway is active here.

[Interactions and regulation (reference wiring, genes placed by orthology)]
LMH87_006535 [RAD50] binds LMH87_003198 [MRE11].

[Genes]
LMH87_006535: hypothetical protein [K10866; EC 3.6.-.-]
LMH87_003198: hypothetical protein [K10865]
LMH87_009884: hypothetical protein [K04728; EC 2.7.11.1]
LMH87_001288: hypothetical protein [K10881]
LMH87_010171: hypothetical protein [K10958]
LMH87_004858: hypothetical protein [K07466]
LMH87_006648: hypothetical protein [K10739]
LMH87_010862: hypothetical protein [K10740]
LMH87_007197: hypothetical protein [K04482]
LMH87_000912: hypothetical protein [K10873]
LMH87_005780: hypothetical protein [K10875; EC 5.6.2.-]
LMH87_004339: hypothetical protein [K02327; EC 2.7.7.7]
LMH87_004350: hypothetical protein [K02328]
LMH87_000674: hypothetical protein [K03504]
LMH87_000456: hypothetical protein [K03505]
LMH87_005146: hypothetical protein [K10901; EC 5.6.2.4]
LMH87_003606: hypothetical protein [K03165; EC 5.6.2.1]
LMH87_007230: hypothetical protein [K08991; EC 3.1.22.-]
LMH87_003173: hypothetical protein [K10882; EC 3.1.22.-]

This pathway is Homologous recombination - Akanthomyces muscarius.
KEGG pathway amus03440
Class: Genetic Information Processing > Replication and repair

Homologous recombination (HR) is essential for the accurate repair of DNA double-strand breaks (DSBs), potentially lethal lesions. HR takes place in the late S-G2 phase of the cell cycle and involves the generation of a single-stranded region of DNA, followed by strand invasion, formation of a Holliday junction, DNA synthesis using the intact strand as a template, branch migration and resolution. It is investigated that RecA/Rad51 family proteins play a central role. The breast cancer susceptibility protein Brca2 and the RecQ helicase BLM (Bloom syndrome mutated) are tumor suppressors that maintain genome integrity, at least in part, through HR.
